Organism: Rattus norvegicus (translated from human by orthology)
Evidence: text mining, prediction, high-throughput screens or automatic expansion of pathway diagrams; not curated as such by hand

Text-mined or predicted regulation:
A0A0G2JSI8 regulates transcription of [this gene product] [HTRIdb, ReMap, DoRothEA confidence D; PMID 20610535]
E2f4 regulates transcription of [this gene product] [HTRIdb, PAZAR, DoRothEA confidence D; PMID 17531812]
Transcription factors without a cited paper, each regulates transcription of [this gene product]: A0A8I5ZMQ8, Egr1, Esr1, Ets1, Fos, Foxa1, Hnf4a, Mitf, Runx1, Spi1, Tfap2c [PAZAR, DoRothEA confidence D]; A0A8I6ADX8, A6HB98, A6JCE7, A6K0R2, Gata1, Gata2, Hmbox1, Nfe2, Nfkb1, Nfkb2, Q6MG87, Relb, Smad4, Tfdp1 [ReMap, DoRothEA confidence D]; Atf3 [ENCODE-proximal]; Gata3 [JASPAR, PAZAR, DoRothEA confidence C]; Tal1 [PAZAR, ReMap, DoRothEA confidence B]

Target: Ctnnbl1
Identifier: A0A8I6AHN5